Organism: Aureimonas ureilytica. Proteins placed by automatic annotation (unreviewed entries).

Member: glucose-6-phosphate isomerase (EC 5.3.1.9). Genes: pgi (NS365_17345, A0A175RJL0)
  alpha-D-glucose 6-phosphate = beta-D-fructose 6-phosphate [RHEA:11816]
Member: triose-phosphate isomerase (EC 5.3.1.1). Genes: tpiA (NS365_00780, A0A147DBG2), NS365_11165 (A0A175RPD3)
  D-glyceraldehyde 3-phosphate = dihydroxyacetone phosphate [RHEA:18585]
Member: phosphoenolpyruvate carboxykinase (ATP) (EC 4.1.1.49). Genes: pckA (NS365_06795, A0A175RSV6)
  oxaloacetate + ATP = phosphoenolpyruvate + ADP + CO2 [RHEA:18617]
Member: pyruvate carboxylase (EC 6.4.1.1). Genes: NS365_10390 (A0A175RPR0)
  hydrogencarbonate + pyruvate + ATP = oxaloacetate + ADP + phosphate + H(+) [RHEA:20844]

Pathway: gluconeogenesis (carbohydrate biosynthesis) in Aureimonas ureilytica.
